EMBL GEMs Ignavibacterium album JCM 16511: Oxidative Phosphorylation
Organism: Ignavibacterium album JCM 16511
10 reactions and 14 genes.
The model file names no subsystems; reactions are grouped by the subsystem or pathway that their identifiers have in BiGG, VMH, KEGG or MetaCyc, so a group may be only a fragment of its pathway.

reaction | equation | compartment | EC | gene rule | PMID
GLCDpp: Glucose dehydrogenase (ubiquinone-8 as acceptor) (periplasm) | Ubiquinone-8 [cytosol] + D-Glucose [periplasm] + H2O [periplasm] → Ubiquinol-8 [cytosol] + D-Gluconate [periplasm] + H+ [periplasm] | several | - | WP_014560145.1 | -
NADH10: NADH dehydrogenase (menaquinone-8 & 0 protons) | H+ + Menaquinone 8 + NADH → Menaquinol 8 + NAD+ | cytosol | - | WP_014560623.1 or WP_083832003.1 | -
NADH5: NADH dehydrogenase (ubiquinone-8 ) | H+ + NADH + Ubiquinone-8 → NAD+ + Ubiquinol-8 | cytosol | - | WP_014560493.1 or WP_014560623.1 or WP_083832003.1 | -
NADTRHD: NAD transhydrogenase | NAD+ + NADPH → NADH + NADP+ | cytosol | 1.6.1.3 | WP_014559912.1 and WP_014559914.1 | -
QRr | H+ + NADPH + Ubiquinone → NADP+ + Ubiquinol | cytosol | - | WP_041294690.1 | -
THD2: NAD(P) transhydrogenase | NADH [cytosol] + NADP+ [cytosol] + 2 H+ [extracellular space] → 2 H+ [cytosol] + NAD+ [cytosol] + NADPH [cytosol] | several | 1.6.1.1 | WP_014559912.1 and WP_014559914.1 | -
THD2pp: NAD(P) transhydrogenase (periplasm) | NADH [cytosol] + NADP+ [cytosol] + 2 H+ [periplasm] → 2 H+ [cytosol] + NAD+ [cytosol] + NADPH [cytosol] | several | 1.6.1.1 | WP_014559912.1 and WP_014559914.1 | -
TRDR: Thioredoxin reductase (NADPH) | H+ + NADPH + Oxidized thioredoxin → NADP+ + Reduced thioredoxin | cytosol | 1.8.1.9 | WP_014559668.1 or WP_014561118.1 or WP_014561633.1 or WP_014561666.1 or WP_014562011.1 or (WP_014559622.1 and WP_014561118.1) or (WP_014561118.1 and WP_014561774.1) | -
NADH9: NADH dehydrogenase (demethylmenaquinone-8 & 0 protons) | 2-Demethylmenaquinone 8 + H+ + NADH → 2-Demethylmenaquinol 8 + NAD+ | cytosol | - | WP_014560623.1 or WP_083832003.1 | -
TMAOR2e: Trimethylamine N-oxide reductase (demethylmenaquinol 8) | 2-Demethylmenaquinol 8 [cytosol] + H+ [extracellular space] + Trimethylamine N-oxide [extracellular space] → 2-Demethylmenaquinone 8 [cytosol] + H2O [extracellular space] + Trimethylamine [extracellular space] | several | - | - | -